Protein modification > phosphorylation > protein serine/threonine phosphatase superfamily > PPP Fe-Zn-dependent phosphatase families > PP2A-class  phosphatase complexes
Manihot esculenta, MapMan bin assignment (MapMan store resource 540)

Identifier: 18.4.25.1.2
Parent bin: Protein modification > phosphorylation > protein serine/threonine phosphatase superfamily > PPP Fe-Zn-dependent phosphatase families
Child terms with annotated genes: Protein modification > phosphorylation > protein serine/threonine phosphatase superfamily > PPP Fe-Zn-dependent phosphatase families > PP2A-class  phosphatase complexes > scaffold component A (4); Protein modification > phosphorylation > protein serine/threonine phosphatase superfamily > PPP Fe-Zn-dependent phosphatase families > PP2A-class  phosphatase complexes > regulatory component B (2); Protein modification > phosphorylation > protein serine/threonine phosphatase superfamily > PPP Fe-Zn-dependent phosphatase families > PP2A-class  phosphatase complexes > regulatory component B1 (12); Protein modification > phosphorylation > protein serine/threonine phosphatase superfamily > PPP Fe-Zn-dependent phosphatase families > PP2A-class  phosphatase complexes > regulatory component B2 (6); Protein modification > phosphorylation > protein serine/threonine phosphatase superfamily > PPP Fe-Zn-dependent phosphatase families > PP2A-class  phosphatase complexes > catalytic component C (7)

Protein modification > phosphorylation > protein serine/threonine phosphatase superfamily > PPP Fe-Zn-dependent phosphatase families > PP2A-class  phosphatase complexes > scaffold component A (4):
- LOC110624490 (serine/threonine-protein phosphatase 2A 65 kDa regulatory subunit A)
- LOC110614578 (serine/threonine-protein phosphatase 2A 65 kDa regulatory subunit A)
- LOC110618206 (serine/threonine-protein phosphatase 2A 65 kDa regulatory subunit A)
- LOC110599796 (serine/threonine-protein phosphatase 2A 65 kDa regulatory subunit A)

Protein modification > phosphorylation > protein serine/threonine phosphatase superfamily > PPP Fe-Zn-dependent phosphatase families > PP2A-class  phosphatase complexes > regulatory component B (2):
LOC110626413, LOC110613555

Protein modification > phosphorylation > protein serine/threonine phosphatase superfamily > PPP Fe-Zn-dependent phosphatase families > PP2A-class  phosphatase complexes > regulatory component B1 (12):
LOC110603800, LOC110603815, LOC110604558, LOC110621794, LOC110623170, LOC110625510, LOC110628113, LOC110628215, LOC110628240, LOC110629018, LOC110630356, manes.03g067900

Protein modification > phosphorylation > protein serine/threonine phosphatase superfamily > PPP Fe-Zn-dependent phosphatase families > PP2A-class  phosphatase complexes > regulatory component B2 (6):
- LOC110602210 (probable serine/threonine-protein phosphatase 2A regulatory subunit B'' subunit TON2)
- LOC110611345 (serine/threonine protein phosphatase 2A regulatory subunit B''beta)
- LOC110611712 (probable serine/threonine-protein phosphatase 2A regulatory subunit B'' subunit TON2)
- LOC110621654 (probable serine/threonine protein phosphatase 2A regulatory subunit B''gamma)
- LOC110622700 (serine/threonine protein phosphatase 2A regulatory subunit B''beta)
- LOC110629553 (probable serine/threonine protein phosphatase 2A regulatory subunit B''delta)

Protein modification > phosphorylation > protein serine/threonine phosphatase superfamily > PPP Fe-Zn-dependent phosphatase families > PP2A-class  phosphatase complexes > catalytic component C (7):
- LOC110601864 (serine/threonine-protein phosphatase PP2A-2 catalytic subunit)
- LOC110609072 (serine/threonine-protein phosphatase PP2A catalytic subunit)
- LOC110611412 (serine/threonine-protein phosphatase PP2A-2 catalytic subunit)
- LOC110615806 (serine/threonine-protein phosphatase PP2A catalytic subunit)
- LOC110620031 (serine/threonine-protein phosphatase PP2A-2 catalytic subunit)
- LOC110622849 (serine/threonine-protein phosphatase PP2A-4 catalytic subunit)
- LOC110631242 (serine/threonine-protein phosphatase PP2A-2 catalytic subunit)
